Organism: Coffea canephora
Source: MapMan bin assignment (PLAZA 5.0)

Component PFD1 (1):
Cc06_g23850

Component PFD2 (1):
Cc03_g03830

Component PFD3 (1):
Cc03_g00680

Component PFD4 (1):
Cc02_g30720

Component PFD5 (1):
Cc00_g07040

Component PFD6 (1):
Cc02_g37190

MapMan bin: Cytoskeleton organisation > actin and tubulin folding > Prefoldin co-chaperone complex
Identifier: 20.3.2
Parent bin: Cytoskeleton organisation > actin and tubulin folding
Child terms with annotated genes: Cytoskeleton organisation > actin and tubulin folding > Prefoldin co-chaperone complex > component PFD1 (1); Cytoskeleton organisation > actin and tubulin folding > Prefoldin co-chaperone complex > component PFD2 (1); Cytoskeleton organisation > actin and tubulin folding > Prefoldin co-chaperone complex > component PFD3 (1); Cytoskeleton organisation > actin and tubulin folding > Prefoldin co-chaperone complex > component PFD4 (1); Cytoskeleton organisation > actin and tubulin folding > Prefoldin co-chaperone complex > component PFD5 (1); Cytoskeleton organisation > actin and tubulin folding > Prefoldin co-chaperone complex > component PFD6 (1)
